Organism: Ramlibacter agri. Proteins placed by automatic annotation (unreviewed entries).

Sub-pathway: L-alanine and anthranilate from L-kynurenine
Step 1 of 1: kynureninase (EC 3.7.1.3). Genes: HHL11_20415 (A0A848HC81)
  L-kynurenine + H2O = anthranilate + L-alanine + H(+) [RHEA:16813]
  3-hydroxy-L-kynurenine + H2O = 3-hydroxyanthranilate + L-alanine + H(+) [RHEA:25143]
Step 1 of 1: kynureninase (EC 3.7.1.3). Genes: kynU (HHL11_23905, A0A848HBD8)
  3-hydroxy-L-kynurenine + H2O = 3-hydroxyanthranilate + L-alanine + H(+) [RHEA:25143]
  L-kynurenine + H2O = anthranilate + L-alanine + H(+) [RHEA:16813]

Pathway: L-kynurenine degradation (amino-acid degradation) in Ramlibacter agri.
